Organism: Arabidopsis lyrata
Source: PlantRegMap
Method: promoter motif matches that lie in conserved elements or pass the FunTFBS conservation filter

Targets with a functional binding site (FunTFBS) (30):
313228, 328350, 329573, 340056, 472808, 475445, 481450, 483093, 483511, 484195, 487134, 489219, 489522, 492198, 493820, 496573, 896203, 909830, 912447, 918094, 918756, 922403, 929147, 932479, 935652,
938476, 939868, 941568, 949485, 950731

Targets with a motif in a conserved element (182):
472297, 905301, 346453, 313001, 478817, 933609, 482789, 346455, 926900, 481708, 485532, 483326, 472220, 474640, 490663, 491198, 489252, 927083, 476408, 478080, 489715, 927573, 935623, 481106, 486995,
484749, 326514, 493812, 912918, 930645, 931555, 485145, 890488, 951993, 494233, 945001, 478708, 490899, 899328, 889756, 933369, 479270, 942050, 477332, 952009, 325494, 494053, 492569, 926563, 489859,
947157, 496408, 474917, 940278, 492192, 950365, 473254, 470475, 475524, 478564, 491400, 491776, 925440, 358770, 946393, 949883, 481062, 917694, 321672, 912913, 486239, 350459, 477709, 918644, 346452,
473311, 478694, 900890, 945018, 348708, 935650, 946435, 311885, 907852, 328874, 475724, 477299, 331709, 933672, 942359, 938052, 942400, 952276, 496739, 936446, 916607, 480001, 933368, 491138, 483251,
490073, 478079, 922817, 492980, 893513, 944939, 932374, 487613, 474873, 487943, 315565, 935227, 321945, 926901, 890123, 472441, 481314, 938735, 488740, 493510, 315131, 481490, 484111, 476148, 493257,
494623, 935434, 473319, 476066, 485075, 473318, 941384, 491755, 927337, 942420, 325150, 933942, 489610, 935619, 887599, 346451, 358769, 488994, 914546, 315564, 336125, 473834, 930082, 928368, 947621,
494590, 937141, 493662, 478076, 325121, 330648, 919613, 493744, 939925, 948461, 475624, 907853, 950385, 490868, 478129, 470877, 485596, 946417, 934744, 907461, 490321, 494099, 471404, 487769, 950366,
486813, 481375, 487948, 472566, 892891, 940741, 481695

Regulon: 903224 targets
